Organism: Shewanella hanedai. Proteins placed by automatic annotation (unreviewed entries).

Sub-pathway: L-leucine from 3-methyl-2-oxobutanoate
Step 1 of 4: 2-isopropylmalate synthase (EC 2.3.3.13). Genes: leuA (FN961_08130, A0A553JR81)
  3-methyl-2-oxobutanoate + acetyl-CoA + H2O = (2S)-2-isopropylmalate + CoA + H(+) [RHEA:21524]
Step 2 of 4: 3-isopropylmalate dehydratase (EC 4.2.1.33). Genes: leuD (FN961_08145, A0A553JR63), leuC (FN961_08140, A0A553JRG3)
  (2R,3S)-3-isopropylmalate = (2S)-2-isopropylmalate [RHEA:32287]
Step 3 of 4: 3-isopropylmalate dehydrogenase (EC 1.1.1.85). Genes: leuB (FN961_08135, A0A553JR74)
  (2R,3S)-3-isopropylmalate + NAD(+) = 4-methyl-2-oxopentanoate + CO2 + NADH [RHEA:32271]
Step 4 of 4: branched-chain-amino-acid transaminase (EC 2.6.1.42). Genes: ilvE (FN961_15610, A0A553JLY9)
  L-leucine + 2-oxoglutarate = 4-methyl-2-oxopentanoate + L-glutamate [RHEA:18321]
  L-valine + 2-oxoglutarate = 3-methyl-2-oxobutanoate + L-glutamate [RHEA:24813]
  L-isoleucine + 2-oxoglutarate = (S)-3-methyl-2-oxopentanoate + L-glutamate [RHEA:24801]
Step 4 of 4: branched-chain-amino-acid transaminase (EC 2.6.1.42). Genes: FN961_15490 (A0A553JLX8)
  L-valine + 2-oxoglutarate = 3-methyl-2-oxobutanoate + L-glutamate [RHEA:24813]
  L-isoleucine + 2-oxoglutarate = (S)-3-methyl-2-oxopentanoate + L-glutamate [RHEA:24801]
  L-leucine + 2-oxoglutarate = 4-methyl-2-oxopentanoate + L-glutamate [RHEA:18321]

Pathway: L-leucine biosynthesis (amino-acid biosynthesis) in Shewanella hanedai.
